RNA biosynthesis > RNA polymerase II-dependent transcription > transcription elongation > ELONGATOR transcription elongation complex > component ELP5
Setaria viridis, MapMan bin assignment (PLAZA 5.0)

Identifier: 15.3.5.2.5
Parent bin: RNA biosynthesis > RNA polymerase II-dependent transcription > transcription elongation > ELONGATOR transcription elongation complex

Genes assigned to this bin (1):
- LOC117839475 (elongator complex protein 5)
